# Riboflavin metabolism - Microlunatus phosphovorus
KEGG pathway mph00740
Organism: Microlunatus phosphovorus (Prokaryotes > Bacteria > Actinomycetota > Microlunatus)
Genes are placed on KEGG's reference pathway by orthology. The organism may not use every step.
Class: Metabolism > Metabolism of cofactors and vitamins

[Riboflavin biosynthesis, plants and bacteria, GTP => riboflavin/FMN/FAD (module M00125, partly present)]
(1) GTP => 2,5-Diamino-6-(5-phospho-D-ribosylamino)pyrimidin-4(3H)-one. GTP + 4 H2O <=> Formate + 2,5-Diamino-6-(5-phospho-D-ribosylamino)pyrimidin-4(3H)-one + 2 Orthophosphate (R00425, EC 3.5.4.25). Catalysed by GTP cyclohydrolase II: ribA (MLP_01300); 3,4-dihydroxy 2-butanone 4-phosphate synthase / GTP cyclohydrolase II: ribB (MLP_15300).
(2) 2,5-Diamino-6-(5-phospho-D-ribosylamino)pyrimidin-4(3H)-one => 5-Amino-6-(5'-phosphoribosylamino)uracil. 2,5-Diamino-6-(5-phospho-D-ribosylamino)pyrimidin-4(3H)-one + H2O <=> 5-Amino-6-(5'-phosphoribosylamino)uracil + Ammonia (R03459, EC 3.5.4.26). Catalysed by diaminohydroxyphosphoribosylaminopyrimidine deaminase / 5-amino-6-(5-phosphoribosylamino)uracil reductase: ribD (MLP_15280).
(3) 5-Amino-6-(5'-phosphoribosylamino)uracil => 5-Amino-6-(5'-phospho-D-ribitylamino)uracil. 5-Amino-6-(5'-phospho-D-ribitylamino)uracil + NADP+ <=> 5-Amino-6-(5'-phosphoribosylamino)uracil + NADPH + H+ (R03458, EC 1.1.1.193). Catalysed by diaminohydroxyphosphoribosylaminopyrimidine deaminase / 5-amino-6-(5-phosphoribosylamino)uracil reductase: ribD.
(4) 5-Amino-6-(5'-phospho-D-ribitylamino)uracil => 5-Amino-6-(1-D-ribitylamino)uracil. Reaction R07280. No gene is listed for this step.
(5) New starting compound: D-Ribulose 5-phosphate => L-3,4-Dihydroxybutan-2-one 4-phosphate. D-Ribulose 5-phosphate <=> L-3,4-Dihydroxybutan-2-one 4-phosphate + Formate (R07281, EC 4.1.99.12). Catalysed by 3,4-dihydroxy 2-butanone 4-phosphate synthase: ribB.
(6) 5-Amino-6-(1-D-ribitylamino)uracil + L-3,4-Dihydroxybutan-2-one 4-phosphate => 6,7-Dimethyl-8-(D-ribityl)lumazine. 5-Amino-6-(1-D-ribitylamino)uracil + L-3,4-Dihydroxybutan-2-one 4-phosphate <=> 6,7-Dimethyl-8-(D-ribityl)lumazine + 2 H2O + Orthophosphate (R04457, EC 2.5.1.78). Catalysed by 6,7-dimethyl-8-ribityllumazine synthase: ribH (MLP_15310).
(7) 6,7-Dimethyl-8-(D-ribityl)lumazine => Riboflavin. 2 6,7-Dimethyl-8-(D-ribityl)lumazine <=> Riboflavin + 5-Amino-6-(1-D-ribitylamino)uracil (R00066, EC 2.5.1.9). Catalysed by riboflavin synthase: ribE (MLP_15290).
(8) Riboflavin => FMN. ATP + Riboflavin <=> ADP + FMN (R00549, EC 2.7.1.26). Catalysed by riboflavin kinase / FMN adenylyltransferase: ribC (MLP_15830).
(9) FMN => FAD. ATP + FMN <=> Diphosphate + FAD (R00161, EC 2.7.7.2). Catalysed by riboflavin kinase / FMN adenylyltransferase: ribC.

[Riboflavin biosynthesis, fungi, GTP => riboflavin/FMN/FAD (module M00911, partly present)]
(1) GTP => 2,5-Diamino-6-(5-phospho-D-ribosylamino)pyrimidin-4(3H)-one. Reaction R00425 (ribA, ribB), as in step 1 of module M00125.
(2) 2,5-Diamino-6-(5-phospho-D-ribosylamino)pyrimidin-4(3H)-one => 2,5-Diamino-6-(5-phospho-D-ribitylamino)pyrimidin-4(3H)-one. 2,5-Diamino-6-(5-phospho-D-ribosylamino)pyrimidin-4(3H)-one + NADH + H+ <=> 2,5-Diamino-6-(5-phospho-D-ribitylamino)pyrimidin-4(3H)-one + NAD+ (R09375, EC 1.1.1.302). Catalysed by 2,5-diamino-6-(ribosylamino)-4(3H)-pyrimidinone 5'-phosphate reductase: MLP_33080. Alternatively: 2,5-Diamino-6-(5-phospho-D-ribosylamino)pyrimidin-4(3H)-one + NADPH + H+ <=> 2,5-Diamino-6-(5-phospho-D-ribitylamino)pyrimidin-4(3H)-one + NADP+ (R09376, EC 1.1.1.302). Catalysed by 2,5-diamino-6-(ribosylamino)-4(3H)-pyrimidinone 5'-phosphate reductase: MLP_33080.
(3) 2,5-Diamino-6-(5-phospho-D-ribitylamino)pyrimidin-4(3H)-one => 5-Amino-6-(5'-phospho-D-ribitylamino)uracil. Reaction R09377. No gene is listed for this step.
(4) 5-Amino-6-(5'-phospho-D-ribitylamino)uracil => 5-Amino-6-(1-D-ribitylamino)uracil. Reaction R07280. No gene is listed for this step.
(5) New starting compound: D-Ribulose 5-phosphate => L-3,4-Dihydroxybutan-2-one 4-phosphate. Reaction R07281 (ribB), as in step 5 of module M00125.
(6) 5-Amino-6-(1-D-ribitylamino)uracil + L-3,4-Dihydroxybutan-2-one 4-phosphate => 6,7-Dimethyl-8-(D-ribityl)lumazine. Reaction R04457 (ribH), as in step 6 of module M00125.
(7) 6,7-Dimethyl-8-(D-ribityl)lumazine => Riboflavin. Reaction R00066 (ribE), as in step 7 of module M00125.
(8) Riboflavin => FMN. Reaction R00549 (ribC), as in step 8 of module M00125.
(9) FMN => FAD. Reaction R00161 (ribC), as in step 9 of module M00125.

[Further reactions]
- FMN => Reduced FMN. Reduced FMN + NADP+ <=> FMN + NADPH + H+ (R05706, EC 1.5.1.38). Catalysed by FMN reductase: MLP_44500, MLP_45380.
- Dimethylallyl diphosphate => Dimethylallyl phosphate. Dimethylallyl diphosphate + H2O <=> Dimethylallyl phosphate + Orthophosphate (R12896, EC 3.6.1.-). Catalysed by ADP-ribose diphosphatase: MLP_12530.
